Cytoskeleton organisation > microfilament network > myosin microfilament-based motor protein activities > class XI myosin
Phyllostachys edulis, MapMan bin assignment (PLAZA 5.0)

Identifier: 20.2.4.1
Parent bin: Cytoskeleton organisation > microfilament network > myosin microfilament-based motor protein activities

Genes assigned to this bin (13):
- PH02Gene05893
- PH02Gene07930
- PH02Gene09497
- PH02Gene10030
- PH02Gene10958
- PH02Gene11963
- PH02Gene14086
- PH02Gene14198
- PH02Gene24561
- PH02Gene32413
- PH02Gene33360
- PH02Gene33576
- PH02Gene42182
